Lipid metabolism > lipid trafficking > endoplasmic reticulum-plasma membrane lipid transfer > endoplasmic reticulum-plasma membrane tethering protein (SYTa/b/c)
Gossypium hirsutum, MapMan bin assignment (PLAZA 5.0)

Identifier: 5.8.1.2
Parent bin: Lipid metabolism > lipid trafficking > endoplasmic reticulum-plasma membrane lipid transfer

Genes assigned to this bin (12):
- Gohir.A05G412200
- Gohir.D01G002500
- Gohir.A02G083000
- Gohir.D04G003800
- Gohir.D05G188200
- Gohir.A01G002900
- Gohir.A03G177500
- Gohir.D02G201200
- Gohir.A10G204800
- Gohir.A05G185400
- Gohir.D10G212800
- Gohir.D02G098400
